Tetrahydrofolate interconversion in Hyaloperonospora arabidopsidis Emoy2

Class: One-carbon metabolism. Proteins placed by automatic annotation (unreviewed entries).

Member: glycine hydroxymethyltransferase (EC 2.1.2.1). Genes: HpaG805964 (M4BHT8), HpaG810993 (M4BWU2)
  (6R)-5,10-methylene-5,6,7,8-tetrahydrofolate + glycine + H2O = (6S)-5,6,7,8-tetrahydrofolate + L-serine [RHEA:15481]
Member: formate--tetrahydrofolate ligase (EC 6.3.4.3). Genes: HpaG800992 (M4B3Z3)
  (6S)-5,6,7,8-tetrahydrofolate + formate + ATP = (6R)-10-formyltetrahydrofolate + ADP + phosphate [RHEA:20221]
Other members. Genes: HpaG808891 (M4BR52), HpaG809510 (M4BSS5)
